Pathway: Glyoxylate and dicarboxylate metabolism - Pseudoalteromonas agarivorans
KEGG pathway paga00630
Organism: Pseudoalteromonas agarivorans (Prokaryotes > Bacteria > other Gammaproteobacteria > Pseudoalteromonas)
The steps and any description are KEGG's general ones. This genome's genes are matched to them by orthology.
Class: Metabolism > Carbohydrate metabolism

Glyoxylate cycle (module M00012, complete in this genome):
1) Acetyl-CoA + Oxaloacetate <=> Citrate. Citrate + CoA <=> Acetyl-CoA + H2O + Oxaloacetate (R00351, EC 2.3.3.1, 2.3.3.5). Catalysed by citrate synthase: gltA (PAGA_a1846); 2-methylcitrate synthase: prpC (PAGA_a2274).
2) Citrate <=> cis-Aconitate. Citrate <=> cis-Aconitate + H2O (R01325, EC 4.2.1.3). Catalysed by aconitate hydratase 2 / 2-methylisocitrate dehydratase: acnB (PAGA_a0229); aconitate hydratase A / 2-methylisocitrate dehydratase: acnA (PAGA_a0199).
3) cis-Aconitate <=> Isocitrate. Isocitrate <=> cis-Aconitate + H2O (R01900, EC 4.2.1.3). Catalysed by aconitate hydratase 2 / 2-methylisocitrate dehydratase: acnB; aconitate hydratase A / 2-methylisocitrate dehydratase: acnA.
4) Isocitrate => Glyoxylate. Isocitrate <=> Succinate + Glyoxylate (R00479, EC 4.1.3.1). Catalysed by isocitrate/methylisocitrate lyase: aceA (PAGA_b0127).
5) Acetyl-CoA + Glyoxylate <=> (S)-Malate. (S)-Malate + CoA <=> Acetyl-CoA + H2O + Glyoxylate (R00472, EC 2.3.3.9). Catalysed by malate synthase: aceB (PAGA_b0124).
6) (S)-Malate <=> Oxaloacetate. (S)-Malate + NAD+ <=> Oxaloacetate + NADH + H+ (R00342, EC 1.1.1.37). Catalysed by malate dehydrogenase: mdh (PAGA_a3403).

Further reactions:
Acetyl-CoA => Acetoacetyl-CoA. 2 Acetyl-CoA <=> CoA + Acetoacetyl-CoA (R00238, EC 2.3.1.9). Catalysed by acetyl-CoA C-acetyltransferase: atoB (PAGA_a2065).
2-Phosphoglycolate => Glycolate. 2-Phosphoglycolate + H2O <=> Glycolate + Orthophosphate (R01334, EC 3.1.3.18). Catalysed by phosphoglycolate phosphatase: gph (PAGA_a2296), gph (PAGA_a0386).
Hydrogen peroxide => Oxygen. 2 Hydrogen peroxide <=> Oxygen + 2 H2O (R00009, EC 1.11.1.6). Catalysed by catalase: katE (PAGA_a3225), katE (PAGA_b0413).
Glycine => L-Serine. 5,10-Methylenetetrahydrofolate + Glycine + H2O <=> Tetrahydrofolate + L-Serine (R00945, EC 2.1.2.1). Catalysed by glycine hydroxymethyltransferase: glyA (PAGA_a3006).
Hydroxypyruvate => D-Glycerate. D-Glycerate + NAD+ <=> Hydroxypyruvate + NADH + H+ (R01388, EC 1.1.1.29, 1.1.1.81). Catalysed by glycerate dehydrogenase: hprA (PAGA_a0620); glyoxylate/hydroxypyruvate reductase: ghrA (PAGA_a1178).
Hydroxypyruvate => D-Glycerate. D-Glycerate + NADP+ <=> Hydroxypyruvate + NADPH + H+ (R01392, EC 1.1.1.79, 1.1.1.81). Catalysed by glyoxylate/hydroxypyruvate reductase: ghrA.
D-Glycerate => 3-Phospho-D-glycerate. ATP + D-Glycerate <=> ADP + 3-Phospho-D-glycerate (R01514, EC 2.7.1.31). Catalysed by D-glycerate 3-kinase: PAGA_b0732.
Glycine => Ammonia. Glycine + Tetrahydrofolate + NAD+ <=> 5,10-Methylenetetrahydrofolate + Ammonia + CO2 + NADH + H+ (R01221, EC 1.4.1.27). Catalysed by glycine cleavage system P protein (glycine dehydrogenase): gcvP (PAGA_a3250); dihydrolipoyl dehydrogenase: pdhD (PAGA_a3412), pdhD (PAGA_a1036); glycine cleavage system T protein (aminomethyltransferase): gcvT (PAGA_a3252); glycine cleavage system H protein: gcvH (PAGA_a3251).
Glycolaldehyde <=> Glycolate. Glycolaldehyde + NAD+ + H2O <=> Glycolate + NADH + H+ (R01333, EC 1.2.1.21). Catalysed by lactaldehyde dehydrogenase / glycolaldehyde dehydrogenase: aldA (PAGA_a1706).
Glycolate <=> Glyoxylate. Glycolate + NADP+ <=> Glyoxylate + NADPH + H+ (R00465, EC 1.1.1.79). Catalysed by glyoxylate/hydroxypyruvate reductase: ghrA.
Glycolate <=> Glyoxylate. Glycolate + NAD+ <=> Glyoxylate + NADH + H+ (R00717, EC 1.1.1.29). Catalysed by glycerate dehydrogenase: hprA.
L-Glutamate => L-Glutamine. ATP + L-Glutamate + Ammonia <=> ADP + Orthophosphate + L-Glutamine (R00253, EC 6.3.1.2). Catalysed by glutamine synthetase: glnA (PAGA_a0208).
D-Glycerate => 2-Phospho-D-glycerate. D-Glycerate + ATP <=> 2-Phospho-D-glycerate + ADP (R08572, EC 2.7.1.165). Catalysed by glycerate 2-kinase: ttuD (PAGA_a3377).
Acetate => Acetyl-CoA. ATP + Acetate + CoA <=> AMP + Diphosphate + Acetyl-CoA (R00235, EC 6.2.1.1). Catalysed by acetyl-CoA synthetase: acs (PAGA_a0889).
4-Hydroxy-2-oxoglutarate <=> Pyruvate + Glyoxylate (R00470, EC 4.1.3.42). Catalysed by 2-dehydro-3-deoxyphosphogluconate aldolase / (4S)-4-hydroxy-2-oxoglutarate aldolase: eda (PAGA_a2188), eda (PAGA_a2249), eda (PAGA_a1388).
N-Formylderivatives => Formate. 10-Formyltetrahydrofolate + H2O <=> Formate + Tetrahydrofolate (R00944, EC 3.5.1.10). Catalysed by formyltetrahydrofolate deformylase: purU (PAGA_a0892).

Compounds on the reference map, across all species:
Oxygen; CO2; Ammonia; Pyruvate; Acetyl-CoA; L-Glutamate; 2-Oxoglutarate; Hydrogen peroxide; Acetate; Oxaloacetate; Glycine; Succinate; Glyoxylate; Formate; L-Glutamine; L-Serine; Succinyl-CoA; Propanoyl-CoA; Glycerone phosphate; Butanoyl-CoA; (S)-Malate; Citrate; Glycolate; Hydroxypyruvate; 3-Phospho-D-glycerate; Oxalate; D-Glycerate; Glycolaldehyde; Isocitrate; Oxalyl-CoA; Acetoacetyl-CoA; cis-Aconitate; meso-Tartaric acid; 2-Phospho-D-glycerate; (S)-Methylmalonyl-CoA; Formyl-CoA; Crotonoyl-CoA; Pentanoyl-CoA; (R,R)-Tartaric acid; Dihydroxyfumarate; 2-Phosphoglycolate; 4-Hydroxy-2-oxoglutarate; 2-Hydroxy-3-oxopropanoate; D-Ribulose 1,5-bisphosphate; (R)-Methylmalonyl-CoA; Ethylene glycol; Mesaconate; 3-Ethylmalate; 3-Oxalomalate; 3-Propylmalate; Formyl phosphate; 2-Hydroxy-3-oxoadipate; 2-Hydroxy-3-oxosuccinate; trans-2,3-Epoxysuccinate; (R)-3-Hydroxybutanoyl-CoA; L-threo-3-Methylaspartate; L-Malyl-CoA; L-erythro-3-Methylmalyl-CoA; 2-Methylfumaryl-CoA; N-Formylderivatives; (2S)-Ethylmalonyl-CoA; (2S)-Methylsuccinyl-CoA; (2R)-Ethylmalonyl-CoA; D-Ribulose 1-phosphate

Modules complete in this genome:
Glyoxylate cycle (M00012)
Glycine cleavage system (M00621)

Related pathways:
Glycolysis / Gluconeogenesis; Citrate cycle (TCA cycle); Pentose phosphate pathway; Ascorbate and aldarate metabolism; Fatty acid degradation; Purine metabolism; Alanine, aspartate and glutamate metabolism; Glycine, serine and threonine metabolism; Pyruvate metabolism; Carbon fixation by Calvin cycle; Vitamin B6 metabolism; Nitrogen metabolism
